# Ribosome - Microlunatus sp. Gsoil 973
KEGG pathway micg03010
Organism: Microlunatus sp. Gsoil 973 (Prokaryotes > Bacteria > Actinomycetota > Microlunatus)
Projected from a reference pathway through KEGG orthologs, so not all of it need apply to this organism.
Class: Genetic Information Processing > Translation

Genes:
GJV80_10525: 16S ribosomal RNA [K01977]
GJV80_10520: 23S ribosomal RNA [K01980]
rrf (GJV80_10515): 5S ribosomal RNA [K01985]
rpsA (GJV80_03020): 30S ribosomal protein S1 [K02945]
rpsB (GJV80_03515): 30S ribosomal protein S2 [K02967]
rpsC (GJV80_22000): 30S ribosomal protein S3 [K02982]
rpsD (GJV80_22185): 30S ribosomal protein S4 [K02986]
rpsE (GJV80_22055): 30S ribosomal protein S5 [K02988]
rpsF (GJV80_16840): 30S ribosomal protein S6 [K02990]
rpsG (GJV80_21900): 30S ribosomal protein S7 [K02992]
rpsH (GJV80_22040): 30S ribosomal protein S8 [K02994]
rpsI (GJV80_22335): 30S ribosomal protein S9 [K02996]
rpsJ (GJV80_21965): 30S ribosomal protein S10 [K02946]
rpsK (GJV80_22180): 30S ribosomal protein S11 [K02948]
GJV80_21895: 30S ribosomal protein S12 [K02950]
rpsM (GJV80_22175): 30S ribosomal protein S13 [K02952]
GJV80_22035: type Z 30S ribosomal protein S14 [K02954]
rpsO (GJV80_03695): 30S ribosomal protein S15 [K02956]
rpsP (GJV80_03900): 30S ribosomal protein S16 [K02959]
rpsQ (GJV80_22015): 30S ribosomal protein S17 [K02961]
rpsR (GJV80_16830): 30S ribosomal protein S18 [K02963]
rpsS (GJV80_21990): 30S ribosomal protein S19 [K02965]
rpsT (GJV80_01800): 30S ribosomal protein S20 [K02968]
rplA (GJV80_21755): 50S ribosomal protein L1 [K02863]
rplB (GJV80_21985): 50S ribosomal protein L2 [K02886]
rplD (GJV80_21975): 50S ribosomal protein L4 [K02926]
rplE (GJV80_22030): 50S ribosomal protein L5 [K02931]
rplF (GJV80_22045): 50S ribosomal protein L6 [K02933]
rplI (GJV80_16825): 50S ribosomal protein L9 [K02939]
rplJ (GJV80_21815): 50S ribosomal protein L10 [K02864]
rplK (GJV80_21750): 50S ribosomal protein L11 [K02867]
rplL (GJV80_21820): 50S ribosomal protein L7/L12 [K02935]
rplM (GJV80_22330): 50S ribosomal protein L13 [K02871]
rplN (GJV80_22020): 50S ribosomal protein L14 [K02874]
rplP (GJV80_22005): 50S ribosomal protein L16 [K02878]
rplQ (GJV80_22195): 50S ribosomal protein L17 [K02879]
rplR (GJV80_22050): 50S ribosomal protein L18 [K02881]
rplS (GJV80_04025): 50S ribosomal protein L19 [K02884]
rplT (GJV80_10615): 50S ribosomal protein L20 [K02887]
rplU (GJV80_01265): 50S ribosomal protein L21 [K02888]
rplV (GJV80_21995): 50S ribosomal protein L22 [K02890]
rplW (GJV80_21980): 50S ribosomal protein L23 [K02892]
rplX (GJV80_22025): 50S ribosomal protein L24 [K02895]
GJV80_12855: 50S ribosomal protein L25/general stress protein Ctc [K02897]
rpmA (GJV80_01270): 50S ribosomal protein L27 [K02899]
rpmB (GJV80_03750): 50S ribosomal protein L28 [K02902]
GJV80_22010: 50S ribosomal protein L29 [K02904]
rpmD (GJV80_22060): 50S ribosomal protein L30 [K02907]
rpmE (GJV80_05335): 50S ribosomal protein L31 [K02909]
rpmF (GJV80_03800): 50S ribosomal protein L32 [K02911]
rpmG (GJV80_04360): 50S ribosomal protein L33 [K02913]
rpmG (GJV80_21685): 50S ribosomal protein L33 [K02913]
rpmH (GJV80_18780): 50S ribosomal protein L34 [K02914]
rpmI (GJV80_10620): 50S ribosomal protein L35 [K02916]
rpmJ (GJV80_10805): 50S ribosomal protein L36 [K02919]
rpmJ (GJV80_22170): 50S ribosomal protein L36 [K02919]
